D-ribose degradation in Xenorhabdus khoisanae

Class: Carbohydrate metabolism. Proteins placed by automatic annotation (unreviewed entries).

Sub-pathway: D-ribose 5-phosphate from beta-D-ribopyranose
Step 1 of 2: D-ribose pyranase (EC 5.4.99.62). Genes: rbsD (AB204_17165, A0A0J5FNM8)
  beta-D-ribopyranose = beta-D-ribofuranose [RHEA:25432]
Step 2 of 2: ribokinase (EC 2.7.1.15). Genes: rbsK (AB204_17185, A0A0J5IL58)
  D-ribose + ATP = D-ribose 5-phosphate + ADP + H(+) [RHEA:13697]
